Purine nucleoside salvage in Kaistella flava (ex Peng et al. 2021)

Class: Purine metabolism. Proteins placed by automatic annotation (unreviewed entries).

Other members. Genes: Q73A0000_14825 (A0A7M2YD48)
